MapMan bin: Protein biosynthesis > ribosome biogenesis > large ribosomal subunit (LSU) > LSU proteome
Species: Brachypodium distachyon
Database: MapMan bin assignment (PLAZA 5.0)
Identifier: 17.1.2.1
Parent bin: Protein biosynthesis > ribosome biogenesis > large ribosomal subunit (LSU)
Child terms with annotated genes: Protein biosynthesis > ribosome biogenesis > large ribosomal subunit (LSU) > LSU proteome > component RPL3 (2); Protein biosynthesis > ribosome biogenesis > large ribosomal subunit (LSU) > LSU proteome > component RPL10a (3); Protein biosynthesis > ribosome biogenesis > large ribosomal subunit (LSU) > LSU proteome > component RPL11 (3); Protein biosynthesis > ribosome biogenesis > large ribosomal subunit (LSU) > LSU proteome > component RPL12 (2); Protein biosynthesis > ribosome biogenesis > large ribosomal subunit (LSU) > LSU proteome > component RPL13 (2); Protein biosynthesis > ribosome biogenesis > large ribosomal subunit (LSU) > LSU proteome > component RPL13a (2); Protein biosynthesis > ribosome biogenesis > large ribosomal subunit (LSU) > LSU proteome > component RPL14 (2); Protein biosynthesis > ribosome biogenesis > large ribosomal subunit (LSU) > LSU proteome > component RPL15 (2); Protein biosynthesis > ribosome biogenesis > large ribosomal subunit (LSU) > LSU proteome > component RPL17 (2); Protein biosynthesis > ribosome biogenesis > large ribosomal subunit (LSU) > LSU proteome > component RPL18 (3); Protein biosynthesis > ribosome biogenesis > large ribosomal subunit (LSU) > LSU proteome > component RPL18a (3); Protein biosynthesis > ribosome biogenesis > large ribosomal subunit (LSU) > LSU proteome > component RPL4 (2); Protein biosynthesis > ribosome biogenesis > large ribosomal subunit (LSU) > LSU proteome > component RPL19 (2); Protein biosynthesis > ribosome biogenesis > large ribosomal subunit (LSU) > LSU proteome > component RPL21 (2); Protein biosynthesis > ribosome biogenesis > large ribosomal subunit (LSU) > LSU proteome > component RPL22 (2); Protein biosynthesis > ribosome biogenesis > large ribosomal subunit (LSU) > LSU proteome > component RPL23 (3); Protein biosynthesis > ribosome biogenesis > large ribosomal subunit (LSU) > LSU proteome > component RPL23a (2); Protein biosynthesis > ribosome biogenesis > large ribosomal subunit (LSU) > LSU proteome > component RPL24 (2); Protein biosynthesis > ribosome biogenesis > large ribosomal subunit (LSU) > LSU proteome > component RPL26 (1); Protein biosynthesis > ribosome biogenesis > large ribosomal subunit (LSU) > LSU proteome > component RPL27 (1); Protein biosynthesis > ribosome biogenesis > large ribosomal subunit (LSU) > LSU proteome > component RPL27a (2); Protein biosynthesis > ribosome biogenesis > large ribosomal subunit (LSU) > LSU proteome > component RPL28 (2); Protein biosynthesis > ribosome biogenesis > large ribosomal subunit (LSU) > LSU proteome > component RPL5 (3); Protein biosynthesis > ribosome biogenesis > large ribosomal subunit (LSU) > LSU proteome > component RPL29 (2); Protein biosynthesis > ribosome biogenesis > large ribosomal subunit (LSU) > LSU proteome > component RPL30 (3); Protein biosynthesis > ribosome biogenesis > large ribosomal subunit (LSU) > LSU proteome > component RPL31 (2); Protein biosynthesis > ribosome biogenesis > large ribosomal subunit (LSU) > LSU proteome > component RPL32 (4); Protein biosynthesis > ribosome biogenesis > large ribosomal subunit (LSU) > LSU proteome > component RPL34 (3); Protein biosynthesis > ribosome biogenesis > large ribosomal subunit (LSU) > LSU proteome > component RPL35 (2); Protein biosynthesis > ribosome biogenesis > large ribosomal subunit (LSU) > LSU proteome > component RPL35a (4); Protein biosynthesis > ribosome biogenesis > large ribosomal subunit (LSU) > LSU proteome > component RPL36 (3); Protein biosynthesis > ribosome biogenesis > large ribosomal subunit (LSU) > LSU proteome > component RPL36a (2); Protein biosynthesis > ribosome biogenesis > large ribosomal subunit (LSU) > LSU proteome > component RPL37 (2); Protein biosynthesis > ribosome biogenesis > large ribosomal subunit (LSU) > LSU proteome > component RPL6 (2); Protein biosynthesis > ribosome biogenesis > large ribosomal subunit (LSU) > LSU proteome > component RPL37a (2); Protein biosynthesis > ribosome biogenesis > large ribosomal subunit (LSU) > LSU proteome > component RPL38 (2); Protein biosynthesis > ribosome biogenesis > large ribosomal subunit (LSU) > LSU proteome > component RPL39 (3); Protein biosynthesis > ribosome biogenesis > large ribosomal subunit (LSU) > LSU proteome > component RPL40 (8); Protein biosynthesis > ribosome biogenesis > large ribosomal subunit (LSU) > LSU proteome > component RPP0 (2); Protein biosynthesis > ribosome biogenesis > large ribosomal subunit (LSU) > LSU proteome > component RPP1 (1); Protein biosynthesis > ribosome biogenesis > large ribosomal subunit (LSU) > LSU proteome > component RPP2 (7); Protein biosynthesis > ribosome biogenesis > large ribosomal subunit (LSU) > LSU proteome > component RPP3 (1); Protein biosynthesis > ribosome biogenesis > large ribosomal subunit (LSU) > LSU proteome > component RPL7 (3); Protein biosynthesis > ribosome biogenesis > large ribosomal subunit (LSU) > LSU proteome > component RPL7a (2); Protein biosynthesis > ribosome biogenesis > large ribosomal subunit (LSU) > LSU proteome > component RPL8 (2); Protein biosynthesis > ribosome biogenesis > large ribosomal subunit (LSU) > LSU proteome > component RPL9 (3); Protein biosynthesis > ribosome biogenesis > large ribosomal subunit (LSU) > LSU proteome > component RPL10 (3)

Protein biosynthesis > ribosome biogenesis > large ribosomal subunit (LSU) > LSU proteome > component RPL3 (2):
LOC100843702, LOC100843714

Protein biosynthesis > ribosome biogenesis > large ribosomal subunit (LSU) > LSU proteome > component RPL10a (3):
LOC100824924, LOC100828339, LOC100840807

Protein biosynthesis > ribosome biogenesis > large ribosomal subunit (LSU) > LSU proteome > component RPL11 (3):
- LOC100843642 (60S ribosomal protein L11)
- LOC100829607 (60S ribosomal protein L11)
- LOC100822639 (60S ribosomal protein L11)

Protein biosynthesis > ribosome biogenesis > large ribosomal subunit (LSU) > LSU proteome > component RPL12 (2):
- LOC100839822 (60S ribosomal protein L12-3)
- LOC100839364 (60S ribosomal protein L12-3)

Protein biosynthesis > ribosome biogenesis > large ribosomal subunit (LSU) > LSU proteome > component RPL13 (2):
- LOC100830340 (60S ribosomal protein L13-1)
- LOC100825017 (60S ribosomal protein L13-1)

Protein biosynthesis > ribosome biogenesis > large ribosomal subunit (LSU) > LSU proteome > component RPL13a (2):
LOC100845636, LOC100846133

Protein biosynthesis > ribosome biogenesis > large ribosomal subunit (LSU) > LSU proteome > component RPL14 (2):
LOC100839660, LOC100830457

Protein biosynthesis > ribosome biogenesis > large ribosomal subunit (LSU) > LSU proteome > component RPL15 (2):
- LOC100824102 (60S ribosomal protein L15-2)
- LOC100821379 (60S ribosomal protein L15-2)

Protein biosynthesis > ribosome biogenesis > large ribosomal subunit (LSU) > LSU proteome > component RPL17 (2):
- LOC100843393 (60S ribosomal protein L17-1)
- LOC100842261 (60S ribosomal protein L17-2)

Protein biosynthesis > ribosome biogenesis > large ribosomal subunit (LSU) > LSU proteome > component RPL18 (3):
LOC100832221, LOC104581783, LOC100840309

Protein biosynthesis > ribosome biogenesis > large ribosomal subunit (LSU) > LSU proteome > component RPL18a (3):
- LOC100825205 (60S ribosomal protein L18a)
- LOC100839514 (60S ribosomal protein L18a)
- LOC100846400 (60S ribosomal protein L18a)

Protein biosynthesis > ribosome biogenesis > large ribosomal subunit (LSU) > LSU proteome > component RPL4 (2):
- LOC100835137 (60S ribosomal protein L4-1)
- LOC100845116 (60S ribosomal protein L4-1)

Protein biosynthesis > ribosome biogenesis > large ribosomal subunit (LSU) > LSU proteome > component RPL19 (2):
- LOC100821238 (60S ribosomal protein L19-3)
- LOC100831315 (60S ribosomal protein L19-1)

Protein biosynthesis > ribosome biogenesis > large ribosomal subunit (LSU) > LSU proteome > component RPL21 (2):
LOC100828513, LOC100836076

Protein biosynthesis > ribosome biogenesis > large ribosomal subunit (LSU) > LSU proteome > component RPL22 (2):
- LOC100833661 (60S ribosomal protein L22-2)
- LOC100844501 (60S ribosomal protein L22-2)

Protein biosynthesis > ribosome biogenesis > large ribosomal subunit (LSU) > LSU proteome > component RPL23 (3):
- LOC100838831 (60S ribosomal protein L23)
- LOC100829924 (60S ribosomal protein L23)
- LOC100826448 (60S ribosomal protein L23)

Protein biosynthesis > ribosome biogenesis > large ribosomal subunit (LSU) > LSU proteome > component RPL23a (2):
LOC100840552, LOC100823942

Protein biosynthesis > ribosome biogenesis > large ribosomal subunit (LSU) > LSU proteome > component RPL24 (2):
- LOC100826075 (probable ribosome biogenesis protein RLP24)
- LOC100830511 (probable ribosome biogenesis protein RLP24)

Protein biosynthesis > ribosome biogenesis > large ribosomal subunit (LSU) > LSU proteome > component RPL26 (1):
LOC100826639

Protein biosynthesis > ribosome biogenesis > large ribosomal subunit (LSU) > LSU proteome > component RPL27 (1):
LOC100826008

Protein biosynthesis > ribosome biogenesis > large ribosomal subunit (LSU) > LSU proteome > component RPL27a (2):
LOC100830392, LOC100834832

Protein biosynthesis > ribosome biogenesis > large ribosomal subunit (LSU) > LSU proteome > component RPL28 (2):
LOC100839094, LOC100823569

Protein biosynthesis > ribosome biogenesis > large ribosomal subunit (LSU) > LSU proteome > component RPL5 (3):
LOC100833119 LOC100839469 LOC100839369

Protein biosynthesis > ribosome biogenesis > large ribosomal subunit (LSU) > LSU proteome > component RPL29 (2):
LOC100838587, LOC100846456

Protein biosynthesis > ribosome biogenesis > large ribosomal subunit (LSU) > LSU proteome > component RPL30 (3):
LOC100822633, LOC100824364, LOC100840616

Protein biosynthesis > ribosome biogenesis > large ribosomal subunit (LSU) > LSU proteome > component RPL31 (2):
LOC100845317, LOC100838792

Protein biosynthesis > ribosome biogenesis > large ribosomal subunit (LSU) > LSU proteome > component RPL32 (4):
- LOC100837015 (60S ribosomal protein L32-1)
- LOC100837622 (60S ribosomal protein L32-1)
- LOC100837803 (60S ribosomal protein L32-1)
- LOC100838317 (60S ribosomal protein L32-1)

Protein biosynthesis > ribosome biogenesis > large ribosomal subunit (LSU) > LSU proteome > component RPL34 (3):
LOC100839722, LOC100840028, LOC100837098

Protein biosynthesis > ribosome biogenesis > large ribosomal subunit (LSU) > LSU proteome > component RPL35 (2):
LOC100820930, LOC100824864

Protein biosynthesis > ribosome biogenesis > large ribosomal subunit (LSU) > LSU proteome > component RPL35a (4):
- LOC100843853 (60S ribosomal protein L35a-1)
- LOC100846452 (60S ribosomal protein L35a-1)
- LOC100826139 (60S ribosomal protein L35a-1)
- LOC100832242 (60S ribosomal protein L35a-1)

Protein biosynthesis > ribosome biogenesis > large ribosomal subunit (LSU) > LSU proteome > component RPL36 (3):
- LOC100840421 (60S ribosomal protein L36-3)
- LOC100835084 (60S ribosomal protein L36-3)
- LOC100842116 (60S ribosomal protein L36-3)

Protein biosynthesis > ribosome biogenesis > large ribosomal subunit (LSU) > LSU proteome > component RPL36a (2):
LOC100843847 LOC100844347

Protein biosynthesis > ribosome biogenesis > large ribosomal subunit (LSU) > LSU proteome > component RPL37 (2):
- LOC100827072 (60S ribosomal protein L37-3)
- LOC100831650 (60S ribosomal protein L37-2)

Protein biosynthesis > ribosome biogenesis > large ribosomal subunit (LSU) > LSU proteome > component RPL6 (2):
- LOC100823288 (60S ribosomal protein L6-3)
- LOC100836469 (60S ribosomal protein L6)

Protein biosynthesis > ribosome biogenesis > large ribosomal subunit (LSU) > LSU proteome > component RPL37a (2):
- LOC100831339 (60S ribosomal protein L37a-1)
- LOC100838292 (60S ribosomal protein L37a-1)

Protein biosynthesis > ribosome biogenesis > large ribosomal subunit (LSU) > LSU proteome > component RPL38 (2):
LOC100827860 LOC100830442

Protein biosynthesis > ribosome biogenesis > large ribosomal subunit (LSU) > LSU proteome > component RPL39 (3):
- LOC100827493 (60S ribosomal protein L39)
- Bradi3g19681
- Bradi1g47502

Protein biosynthesis > ribosome biogenesis > large ribosomal subunit (LSU) > LSU proteome > component RPL40 (8):
- Bradi1g27095
- LOC100822846 (ubiquitin)
- LOC100828943 (ubiquitin-60S ribosomal protein L40-2)
- LOC100835265 (ubiquitin-60S ribosomal protein L40-2)
- LOC100837381 (ubiquitin)
- LOC100839063 (polyubiquitin 11)
- LOC100840812 (ubiquitin)
- LOC104582565 (ubiquitin)

Protein biosynthesis > ribosome biogenesis > large ribosomal subunit (LSU) > LSU proteome > component RPP0 (2):
LOC100835745, LOC104583534

Protein biosynthesis > ribosome biogenesis > large ribosomal subunit (LSU) > LSU proteome > component RPP1 (1):
LOC100839013

Protein biosynthesis > ribosome biogenesis > large ribosomal subunit (LSU) > LSU proteome > component RPP2 (7):
LOC100841041, LOC100833754, LOC100839242, LOC100844972, LOC104581254, Bradi1g44881, LOC100838935

Protein biosynthesis > ribosome biogenesis > large ribosomal subunit (LSU) > LSU proteome > component RPP3 (1):
LOC100846076

Protein biosynthesis > ribosome biogenesis > large ribosomal subunit (LSU) > LSU proteome > component RPL7 (3):
LOC100829357 LOC100829822 LOC100845883

Protein biosynthesis > ribosome biogenesis > large ribosomal subunit (LSU) > LSU proteome > component RPL7a (2):
LOC100844931, LOC100845456

Protein biosynthesis > ribosome biogenesis > large ribosomal subunit (LSU) > LSU proteome > component RPL8 (2):
- LOC100843101 (60S ribosomal protein L8)
- LOC100835896 (60S ribosomal protein L8)

Protein biosynthesis > ribosome biogenesis > large ribosomal subunit (LSU) > LSU proteome > component RPL9 (3):
LOC100833190, LOC100834080, LOC100845011

Protein biosynthesis > ribosome biogenesis > large ribosomal subunit (LSU) > LSU proteome > component RPL10 (3):
Bradi2g34440, LOC100823401, LOC100840282
